# Porphyrin metabolism - Anarhichas minor (spotted wolffish)
KEGG pathway amir00860
Organism: Anarhichas minor (spotted wolffish) (Eukaryotes > Animals > Fishes > other Teleostei)
Genes are placed on KEGG's reference pathway by orthology. The organism may not use every step.
Only part of this genome's gene assignments is listed here.
Class: Metabolism > Metabolism of cofactors and vitamins

Heme biosynthesis, animals and fungi, glycine => heme (module M00868, complete in this genome)
1) Glycine => 5-Aminolevulinate. Succinyl-CoA + Glycine <=> 5-Aminolevulinate + CoA + CO2 (R00830, EC 2.3.1.37). Catalysed by 5-aminolevulinate synthase: 142952679, alas1 (142970518).
2) 5-Aminolevulinate => Porphobilinogen. 2 5-Aminolevulinate <=> Porphobilinogen + 2 H2O (R00036, EC 4.2.1.24). Catalysed by porphobilinogen synthase: alad (142935439).
3) Porphobilinogen => Hydroxymethylbilane. 4 Porphobilinogen + H2O <=> Hydroxymethylbilane + 4 Ammonia (R00084, EC 2.5.1.61). Catalysed by hydroxymethylbilane synthase: 142938670.
4) Hydroxymethylbilane => Uroporphyrinogen III. Hydroxymethylbilane <=> Uroporphyrinogen III + H2O (R03165, EC 4.2.1.75). Catalysed by uroporphyrinogen-III synthase: uros (142951989).
5) Uroporphyrinogen III => Coproporphyrinogen III. Uroporphyrinogen III <=> Coproporphyrinogen III + 4 CO2 (R03197, EC 4.1.1.37). Catalysed by uroporphyrinogen decarboxylase: urod (142935633).
6) Coproporphyrinogen III => Protoporphyrinogen IX. Coproporphyrinogen III + Oxygen <=> Protoporphyrinogen IX + 2 CO2 + 2 H2O (R03220, EC 1.3.3.3). Catalysed by coproporphyrinogen III oxidase: cpox (142946594).
7) Protoporphyrinogen IX => Protoporphyrin. Reaction R03222.
8) Protoporphyrin => Heme. Reaction R00310.

Further reactions
* L-Glutamate => L-Glutamyl-tRNA(Glu). tRNA(Glu) + L-Glutamate + ATP <=> L-Glutamyl-tRNA(Glu) + Diphosphate + AMP (R05578, EC 6.1.1.17). Catalysed by glutamyl-tRNA synthetase: ears2 (142949762); bifunctional glutamyl/prolyl-tRNA synthetase: eprs1 (142933534).
* Uroporphyrinogen I => Coproporphyrinogen I. Uroporphyrinogen I <=> Coproporphyrinogen I + 4 CO2 (R04972, EC 4.1.1.37). Catalysed by uroporphyrinogen decarboxylase: urod.
* Fe2+ => Fe3+. Oxygen + 4 Fe2+ + 4 H+ <=> 4 Fe3+ + 2 H2O (R00078, EC 1.16.3.1). Catalysed by ferritin heavy chain: 142945246, 142945250; ceruloplasmin: cp (142947028).
* Bilirubin beta-diglucuronide => D-Urobilinogen. Bilirubin beta-diglucuronide + 2 H2O + 3 Reduced acceptor <=> D-Urobilinogen + 2 D-Glucuronate + 3 Acceptor (R04979, EC 3.2.1.31). Catalysed by beta-glucuronidase: gusb (142960278).

Modules complete in this genome
* Heme biosynthesis, animals and fungi, glycine => heme (M00868)
